DNA replication: activation of the pre-replicative complex

Organism: Oryza sativa
Source: Plant Reactome R-OSA-1112959; GO: pre-replicative complex assembly involved in nuclear cell cycle DNA replication (GO:0006267)

Inferred computationally, by protein orthology, from the curated rice pathway; names of forms and residue numbers follow that pathway's proteins.

Part of: Cellular processes

Steps, following the curated links (steps without a link are placed after those that make their inputs):

Step 1. Cdc45 associates with the pre-replicative complex at the origin
Equation: Homologues of Cdc45 + CDK:DDK:Mcm10:pre-replicative complex (name copied from entity in Homo sapiens) -> Cdc45:CDK:DDK:Mcm10:pre-replicative complex (name copied from entity in Homo sapiens)
Location: nucleoplasm
Where:
  Homologues of Cdc45 = any of LOC_Os11g03430, LOC_Os12g03130
  CDK:DDK:Mcm10:pre-replicative complex (name copied from entity in Homo sapiens) = complex of CDK (name copied from entity in Homo sapiens), DDK (name copied from entity in Homo sapiens), Mcm10:active pre-replicative complex (name copied from entity in Homo sapiens)
  CDK (name copied from entity in Homo sapiens) = complex of Ghost homologue of cyclin, Ghost homologue of Cdk2
  DDK (name copied from entity in Homo sapiens) = complex of Homologues of Cdc7, Ghost homologue of Dbf4
  Homologues of Cdc7 = any of LOC_Os10g41390
  Mcm10:active pre-replicative complex (name copied from entity in Homo sapiens) = complex of Homologues of Mcm10, active pre-replicative complex (name copied from entity in Homo sapiens)
  Homologues of Mcm10 = any of LOC_Os09g36820
  active pre-replicative complex (name copied from entity in Homo sapiens) = complex of Mcm2-7 complex (name copied from entity in Homo sapiens), CDC6:ORC:origin complex (name copied from entity in Homo sapiens)
  Mcm2-7 complex (name copied from entity in Homo sapiens) = complex of Homologues of Mcm3, Homologues of Mcm4, Homologues of Mcm5, Homologues of Mcm6, Homologues of Mcm7, Homologues of Mcm2
  Homologues of Mcm3 = any of MCM3
  Homologues of Mcm4 = any of MCM4
  Homologues of Mcm5 = any of MCM5
  Homologues of Mcm6 = any of Os05g0235800
  Homologues of Mcm7 = any of MCM7
  Homologues of Mcm2 = any of MCM2
  CDC6:ORC:origin complex (name copied from entity in Homo sapiens) = complex of ORC:origin (name copied from entity in Homo sapiens), Homologues of CDC6
  ORC:origin (name copied from entity in Homo sapiens) = complex of Homologues of Orc3, Homologues of Orc5, Homologues of Orc6, Homologues of Orc4, origin of replication, Homologues of Orc1, Orc2 associated with MCM8 (name copied from entity in Homo sapiens)
  Homologues of Orc3 = any of ORC3
  Homologues of Orc5 = any of ORC5
  Homologues of Orc6 = any of ORC6
  Homologues of Orc4 = any of LOC_Os01g49010.2, LOC_Os01g49010.1
  Homologues of Orc1 = any of ORC1
  Orc2 associated with MCM8 (name copied from entity in Homo sapiens) = complex of Homologues of Orc2, MCM8
  Homologues of Orc2 = any of ORC2
  Homologues of CDC6 = any of CDC6
  Cdc45:CDK:DDK:Mcm10:pre-replicative complex (name copied from entity in Homo sapiens) = complex of Homologues of Cdc45, CDK:DDK:Mcm10:pre-replicative complex (name copied from entity in Homo sapiens)
Next: step 2

Step 2. DNA Replication Factor A (RPA) associates with the pre-replicative complex at the origin
Equation: DNA Replication Factor A (name copied from entity in Homo sapiens) + Cdc45:CDK:DDK:Mcm10:pre-replicative complex (name copied from entity in Homo sapiens) -> RPA:Cdc45:CDK:DDK:Mcm10:pre-replicative complex (name copied from entity in Homo sapiens)
Location: nucleoplasm
Where:
  DNA Replication Factor A (name copied from entity in Homo sapiens) = complex of Homologues of DNA Replication factor A protein A1 (70kD), Ghost homologue of DNA Replication factor A protein 3 (14kD), 2 Homologues of DNA Replication factor A protein 4 (30kD)
  Homologues of DNA Replication factor A protein A1 (70kD) = any of RPA1B, RPA1A, LOC_Os05g02030, RPA1C
  Homologues of DNA Replication factor A protein 4 (30kD) = any of RPA2C, RPA2B, RPA2A
  RPA:Cdc45:CDK:DDK:Mcm10:pre-replicative complex (name copied from entity in Homo sapiens) = complex of DNA Replication Factor A (name copied from entity in Homo sapiens), Cdc45:CDK:DDK:Mcm10:pre-replicative complex (name copied from entity in Homo sapiens)
Next: step 4, step 3

Step 3. DNA polymerase alpha:primase binds at the origin
Equation: DNA polymerase alpha:primase (name copied from entity in Homo sapiens) + DNA polymerase epsilon:origin complex (name copied from entity in Homo sapiens) -> DNA polymerase alpha:primase:DNA polymerase alpha:origin complex (name copied from entity in Homo sapiens)
Location: nucleoplasm
Activators (+): RPA:Cdc45:CDK:DDK:Mcm10:pre-replicative complex (name copied from entity in Homo sapiens)
Where:
  DNA polymerase alpha:primase (name copied from entity in Homo sapiens) = complex of LOC_Os01g64820.1, Homologues of p70, Homologues of p58, Homologues of p49
  Homologues of p70 = any of LOC_Os12g13950
  Homologues of p58 = any of LOC_Os07g22400
  Homologues of p49 = any of LOC_Os05g29010
  DNA polymerase epsilon:origin complex (name copied from entity in Homo sapiens) = complex of DNA polymerase epsilon (name copied from entity in Homo sapiens), origin of replication
  DNA polymerase epsilon (name copied from entity in Homo sapiens) = complex of LOC_Os02g30800, Homologues of DNA polymerase epsilon subunit B
  Homologues of DNA polymerase epsilon subunit B = any of LOC_Os05g06840, LOC_Os08g36330.1
  DNA polymerase alpha:primase:DNA polymerase alpha:origin complex (name copied from entity in Homo sapiens) = complex of DNA polymerase alpha:primase (name copied from entity in Homo sapiens), DNA polymerase epsilon:origin complex (name copied from entity in Homo sapiens)

Step 4. DNA polymerase epsilon binds at the origin
Equation: DNA polymerase epsilon (name copied from entity in Homo sapiens) + origin of replication -> DNA polymerase epsilon:origin complex (name copied from entity in Homo sapiens)
Location: nucleoplasm
Activators (+): RPA:Cdc45:CDK:DDK:Mcm10:pre-replicative complex (name copied from entity in Homo sapiens)

Step 5. Mcm10 associates with the pre-replicative complex, stabilizing Mcm2-7
Equation: pre-replicative complex (name copied from entity in Homo sapiens) + Homologues of Mcm10 -> Mcm10:pre-replicative complex (name copied from entity in Homo sapiens)
Location: nucleoplasm
Where:
  pre-replicative complex (name copied from entity in Homo sapiens) = complex of CDT1:CDC6:ORC:origin complex (name copied from entity in Homo sapiens), Mcm2-7 complex (name copied from entity in Homo sapiens)
  CDT1:CDC6:ORC:origin complex (name copied from entity in Homo sapiens) = complex of CDC6:ORC:origin complex (name copied from entity in Homo sapiens), Ghost homologue of CDT1
  Mcm10:pre-replicative complex (name copied from entity in Homo sapiens) = complex of Homologues of Mcm10, pre-replicative complex (name copied from entity in Homo sapiens)

Genes (33): CDC6, LOC_Os01g49010.1, LOC_Os01g49010.2, LOC_Os01g64820.1, LOC_Os02g30800, LOC_Os05g02030, LOC_Os05g06840, LOC_Os05g29010, LOC_Os07g22400, LOC_Os08g36330.1, LOC_Os09g36820, LOC_Os10g41390, LOC_Os11g03430, LOC_Os12g03130, LOC_Os12g13950, MCM2, MCM3, MCM4, MCM5, MCM7, MCM8, ORC1, ORC2, ORC3, ORC5, ORC6, Os05g0235800, RPA1A, RPA1B, RPA1C, RPA2A, RPA2B, RPA2C